Organism: Actinopolyspora mzabensis. Proteins placed by automatic annotation (unreviewed entries).

Sub-pathway: cob(II)yrinate a,c-diamide from precorrin-2 (aerobic route)
Step 9 of 10: hydrogenobyrinic acid a,c-diamide synthase (glutamine-hydrolyzing) (EC 6.3.5.9). Genes: cobB (SAMN04487820_10431, A0A1G8YS41)
  hydrogenobyrinate + 2 L-glutamine + 2 ATP + 2 H2O = hydrogenobyrinate a,c-diamide + 2 L-glutamate + 2 ADP + 2 phosphate + 2 H(+) [RHEA:12544]

Sub-pathway: cob(II)yrinate a,c-diamide from sirohydrochlorin (anaerobic route)
Step 6 of 10: cobalt-precorrin-5B (C(1))-methyltransferase (EC 2.1.1.195). Genes: cbiD (SAMN04487820_10444, A0A1G8YUU6)
  Co-precorrin-5B + S-adenosyl-L-methionine = Co-precorrin-6A + S-adenosyl-L-homocysteine [RHEA:26285]

Sub-pathway: adenosylcobalamin from cob(II)yrinate a,c-diamide
Step 2 of 7: corrinoid adenosyltransferase (EC 2.5.1.17). Genes: SAMN04487820_110178 (A0A1G9DM54)
  2 cob(II)yrinate a,c diamide + reduced [electron-transfer flavoprotein] + 2 ATP = 2 adenosylcob(III)yrinate a,c-diamide + 2 triphosphate + oxidized [electron-transfer flavoprotein] + 3 H(+) [RHEA:11528]
  2 cob(II)alamin + reduced [electron-transfer flavoprotein] + 2 ATP = 2 adenosylcob(III)alamin + 2 triphosphate + oxidized [electron-transfer flavoprotein] + 3 H(+) [RHEA:28671]
Step 5 of 7: adenosylcobinamide-phosphate guanylyltransferase (EC 2.7.7.62); adenosylcobinamide kinase (EC 2.7.1.156). Genes: SAMN04487820_107259 (A0A1G9BQ46)
  adenosylcob(III)inamide phosphate + GTP + H(+) = adenosylcob(III)inamide-GDP + diphosphate [RHEA:22712]
  adenosylcob(III)inamide + ATP = adenosylcob(III)inamide phosphate + ADP + H(+) [RHEA:15769]
  adenosylcob(III)inamide + GTP = adenosylcob(III)inamide phosphate + GDP + H(+) [RHEA:15765]
Step 7 of 7: adenosylcobinamide-GDP ribazoletransferase (EC 2.7.8.26). Genes: cobS (SAMN04487820_107261, A0A1G9BNL4)
  alpha-ribazole + adenosylcob(III)inamide-GDP = adenosylcob(III)alamin + GMP + H(+) [RHEA:16049]
  alpha-ribazole 5'-phosphate + adenosylcob(III)inamide-GDP = adenosylcob(III)alamin 5'-phosphate + GMP + H(+) [RHEA:23560]

Not placed at a step:
Other members. Genes: SAMN04487820_10441 (A0A1G8YSD6), SAMN04487820_10443 (A0A1G8YSI2), cobQ (SAMN04487820_1046, A0A1G8YSN0), SAMN04487820_10446 (A0A1G8YSP0), SAMN04487820_10445 (A0A1G8YSS6), SAMN04487820_10432 (A0A1G8YT15), SAMN04487820_10433 (A0A1G8YU52), SAMN04487820_10442 (A0A1G8YUY9), cobD (SAMN04487820_11134, A0A1G9DZT0)

Pathway: adenosylcobalamin biosynthesis (cofactor biosynthesis) in Actinopolyspora mzabensis.
